Beta-alanine biosynthesis I

Organism: Sorghum bicolor
Source: Plant Reactome R-SBI-1119567; GO: beta-alanine biosynthetic process (GO:0019483)

Inferred computationally, by protein orthology, from the curated rice pathway; names of forms and residue numbers follow that pathway's proteins.

Part of: Amino acid biosynthesis

Steps, following the curated links (steps without a link are placed after those that make their inputs):

(1) Conversion of spermidine to spermine
Inputs: SPM + H2O2 + 3-aminopropionaldehyde
Outputs: O2 + SPN + H2O
Compartment: cytosol
Catalyst: LOC8059172 [plasma membrane], spermine oxidase activity (EC 1.5.3.16)
Where:
  SPM = spermidine(3+)
  3-aminopropionaldehyde = 3-aminopropanal
  SPN = spermine(4+)

(2) Conversion of spermine to spermidine
Inputs: SPN + O2 + H2O
Outputs: SPM + H2O2 + 3-aminopropionaldehyde
Compartment: cytosol
Catalyst: LOC8085037 [plasma membrane], spermine oxidase activity (EC 1.5.3.16)

(3) Conversion of spermidine to 1,3-diaminopropane
Inputs: H2O + hydrogen acceptor + SPM
Outputs: hydrogen donor + 4-aminobutanal + 1,3-diaminopropane
Compartment: cytosol
Catalyst: LOC8085037 [plasma membrane], obsolete spermidine oxidase (propane-1,3-diamine-forming) activity (EC 1.5.3.14)
Where:
  1,3-diaminopropane = trimethylenediamine
Followed by: step 4

(4) Conversion of 1,3-diaminopropane to 3-aminopropionaldehyde
Inputs: 1,3-diaminopropane + H2O + O2
Outputs: 3-aminopropionaldehyde + NH3 + H2O2
Compartment: cytosol
Catalyst: Amine oxidase, primary methylamine oxidase activity (EC 1.4.3.21)
Where:
  Amine oxidase = any of LOC8056374, Homologues of Amine oxidase, LOC8063333
  Homologues of Amine oxidase = any of LOC8068603, LOC8081828
Followed by: step 5

(5) Conversion of 3-aminopropionaldehyde to beta-alanine
Inputs: 3-aminopropionaldehyde + NAD(P)+ + H2O
Outputs: b-Ala + NAD(P)H
Compartment: cytosol
Catalyst: Aldehyde dehydrogenase, aldehyde dehydrogenase (NAD+) activity (EC 1.2.1.3)
Where:
  NAD(P)+ = any of NAD+, NADP+
  b-Ala = beta-alanine zwitterion
  NAD(P)H = any of NADH, NADPH
  Aldehyde dehydrogenase = any of LOC8080995, LOC8083334

Members (8): LOC8056374, LOC8059172, LOC8063333, LOC8068603, LOC8080995, LOC8081828, LOC8083334, LOC8085037